Regulation of expression of SLITs and ROBOs

Organism: Caenorhabditis elegans
Source: Reactome R-CEL-9010553

Inferred computationally, by protein orthology, from the curated human pathway; names of forms and residue numbers follow that pathway's proteins.

Evidence (PubMed): 24012004, 19258013, 21729787, 18701067, 22457488, 20071533, 18547144, 20696379, 27819291, 25242263, 23217742, 19706539

Parent pathway: Signaling by ROBO receptors

Steps:

(1) SLIT2 binds Dystroglycan
Reaction: slt-1 [extracellular region] + Dystroglycan [plasma membrane] -> SLIT2:Dystroglycan [plasma membrane]
Where:
  Dystroglycan = complex of dgn-1, dgn-1
  SLIT2:Dystroglycan = complex of slt-1, Dystroglycan
Evidence (PubMed): 23217742

Participating genes (2): dgn-1, slt-1